Organism: Geodermatophilus obscurus. Proteins placed by automatic annotation (unreviewed entries).

Sub-pathway: AMP from IMP
Step 1 of 2: adenylosuccinate synthase (EC 6.3.4.4). Genes: purA (SAMN05660359_02886, A0A1I5GHC2)
  IMP + L-aspartate + GTP = N(6)-(1,2-dicarboxyethyl)-AMP + GDP + phosphate + 2 H(+) [RHEA:15753]
Step 2 of 2: adenylosuccinate lyase (EC 4.3.2.2). Genes: SAMN05660359_02891 (A0A1I5GH14)
  (2S)-2-[5-amino-1-(5-phospho-beta-D-ribosyl)imidazole-4-carboxamido]succinate = 5-amino-1-(5-phospho-beta-D-ribosyl)imidazole-4-carboxamide + fumarate [RHEA:23920]
  N(6)-(1,2-dicarboxyethyl)-AMP = fumarate + AMP [RHEA:16853]

Pathway: AMP biosynthesis via de novo pathway (purine metabolism) in Geodermatophilus obscurus.
